Pathway: Lysine biosynthesis - Anaerocolumna sedimenticola
KEGG pathway anr00300
Organism: Anaerocolumna sedimenticola (Prokaryotes > Bacteria > Clostridia > Anaerocolumna)
Projected from a reference pathway through KEGG orthologs, so not all of it need apply to this organism.
Class: Metabolism > Amino acid metabolism

Lysine biosynthesis, DAP aminotransferase pathway, aspartate => lysine (module M00527, complete in this genome)
(1) L-Aspartate => 4-Phospho-L-aspartate. ATP + L-Aspartate <=> ADP + 4-Phospho-L-aspartate (R00480, EC 2.7.2.4). Catalysed by aspartate kinase: Ana3638_03740.
(2) 4-Phospho-L-aspartate => L-Aspartate 4-semialdehyde. L-Aspartate 4-semialdehyde + Orthophosphate + NADP+ <=> 4-Phospho-L-aspartate + NADPH + H+ (R02291, EC 1.2.1.11). Catalysed by aspartate-semialdehyde dehydrogenase: asd (Ana3638_02870).
(3) L-Aspartate 4-semialdehyde => (2S,4S)-4-Hydroxy-2,3,4,5-tetrahydrodipicolinate. L-Aspartate 4-semialdehyde + Pyruvate <=> (2S,4S)-4-Hydroxy-2,3,4,5-tetrahydrodipicolinate + H2O (R10147, EC 4.3.3.7). Catalysed by 4-hydroxy-tetrahydrodipicolinate synthase: Ana3638_10215, Ana3638_10505.
(4) (2S,4S)-4-Hydroxy-2,3,4,5-tetrahydrodipicolinate => 2,3,4,5-Tetrahydrodipicolinate. 2,3,4,5-Tetrahydrodipicolinate + NAD+ + H2O <=> (2S,4S)-4-Hydroxy-2,3,4,5-tetrahydrodipicolinate + NADH + H+ (R04198, EC 1.17.1.8). Catalysed by 4-hydroxy-tetrahydrodipicolinate reductase: Ana3638_10510. Alternatively: 2,3,4,5-Tetrahydrodipicolinate + NADP+ + H2O <=> (2S,4S)-4-Hydroxy-2,3,4,5-tetrahydrodipicolinate + NADPH + H+ (R04199, EC 1.17.1.8). Catalysed by 4-hydroxy-tetrahydrodipicolinate reductase: Ana3638_10510.
(5) 2,3,4,5-Tetrahydrodipicolinate <=> LL-2,6-Diaminoheptanedioate. LL-2,6-Diaminoheptanedioate + 2-Oxoglutarate <=> 2,3,4,5-Tetrahydrodipicolinate + L-Glutamate + H2O (R07613, EC 2.6.1.83). Catalysed by LL-diaminopimelate aminotransferase: Ana3638_11225.
(6) LL-2,6-Diaminoheptanedioate <=> meso-2,6-Diaminoheptanedioate (R02735, EC 5.1.1.7). Catalysed by diaminopimelate epimerase: Ana3638_11220.
(7) meso-2,6-Diaminoheptanedioate => L-Lysine. meso-2,6-Diaminoheptanedioate <=> L-Lysine + CO2 (R00451, EC 4.1.1.20). Catalysed by diaminopimelate decarboxylase: Ana3638_07675, Ana3638_24100.

Lysine biosynthesis, succinyl-DAP pathway, aspartate => lysine (module M00016, partly present)
(1) L-Aspartate => 4-Phospho-L-aspartate. Reaction R00480 (Ana3638_03740), as in step 1 of module M00527.
(2) 4-Phospho-L-aspartate => L-Aspartate 4-semialdehyde. Reaction R02291 (asd), as in step 2 of module M00527.
(3) L-Aspartate 4-semialdehyde => (2S,4S)-4-Hydroxy-2,3,4,5-tetrahydrodipicolinate. Reaction R10147 (Ana3638_10215, Ana3638_10505), as in step 3 of module M00527.
(4) (2S,4S)-4-Hydroxy-2,3,4,5-tetrahydrodipicolinate => 2,3,4,5-Tetrahydrodipicolinate. Reaction R04198 (Ana3638_10510), as in step 4 of module M00527. Alternatively: Reaction R04199 (Ana3638_10510), as in step 4 of module M00527.
(5) 2,3,4,5-Tetrahydrodipicolinate => N-Succinyl-2-L-amino-6-oxoheptanedioate. Reaction R04365. No gene is listed for this step.
(6) N-Succinyl-2-L-amino-6-oxoheptanedioate <=> N-Succinyl-LL-2,6-diaminoheptanedioate. N-Succinyl-LL-2,6-diaminoheptanedioate + 2-Oxoglutarate <=> N-Succinyl-2-L-amino-6-oxoheptanedioate + L-Glutamate (R04475, EC 2.6.1.17). Catalysed by acetylornithine/N-succinyldiaminopimelate aminotransferase: Ana3638_02640, Ana3638_19510.
(7) N-Succinyl-LL-2,6-diaminoheptanedioate => LL-2,6-Diaminoheptanedioate. N-Succinyl-LL-2,6-diaminoheptanedioate + H2O <=> Succinate + LL-2,6-Diaminoheptanedioate (R02734, EC 3.5.1.18). Catalysed by succinyl-diaminopimelate desuccinylase: Ana3638_01325.
(8) LL-2,6-Diaminoheptanedioate <=> meso-2,6-Diaminoheptanedioate. Reaction R02735 (Ana3638_11220), as in step 6 of module M00527.
(9) meso-2,6-Diaminoheptanedioate => L-Lysine. Reaction R00451 (Ana3638_07675, Ana3638_24100), as in step 7 of module M00527.

Further reactions
* 2-Oxoadipate <=> L-2-Aminoadipate. L-2-Aminoadipate + 2-Oxoglutarate <=> 2-Oxoadipate + L-Glutamate (R01939, EC 2.6.1.39). Catalysed by 2-aminoadipate transaminase: Ana3638_18205.
* UDP-N-acetylmuramoyl-L-alanyl-gamma-D-glutamyl-meso-2,6-diaminopimelate => UDP-N-acetylmuramoyl-L-alanyl-D-glutamyl-6-carboxy-L-lysyl-D-alanyl-D-alanine. ATP + UDP-N-acetylmuramoyl-L-alanyl-gamma-D-glutamyl-meso-2,6-diaminopimelate + D-Alanyl-D-alanine <=> ADP + Orthophosphate + UDP-N-acetylmuramoyl-L-alanyl-D-glutamyl-6-carboxy-L-lysyl-D-alanyl-D-alanine (R04617, EC 6.3.2.10). Catalysed by UDP-N-acetylmuramoyl-tripeptide--D-alanyl-D-alanine ligase: murF (Ana3638_15640).
* L-Homoserine <=> L-Aspartate 4-semialdehyde. L-Homoserine + NAD+ <=> L-Aspartate 4-semialdehyde + NADH + H+ (R01773, EC 1.1.1.3). Catalysed by homoserine dehydrogenase: Ana3638_03750.
* L-Homoserine <=> L-Aspartate 4-semialdehyde. L-Homoserine + NADP+ <=> L-Aspartate 4-semialdehyde + NADPH + H+ (R01775, EC 1.1.1.3). Catalysed by homoserine dehydrogenase: Ana3638_03750.

Compounds on the reference map, across all species
Acetyl-CoA; 2-Oxoglutarate; L-Lysine; L-Aspartate; L-Homoserine; 2-Oxoadipate; L-Aspartate 4-semialdehyde; N6-(L-1,3-Dicarboxypropyl)-L-lysine; LL-2,6-Diaminoheptanedioate; meso-2,6-Diaminoheptanedioate; L-2-Aminoadipate; (R)-2-Hydroxybutane-1,2,4-tricarboxylate; 4-Phospho-L-aspartate; L-2-Amino-6-oxoheptanedioate; 2,3,4,5-Tetrahydrodipicolinate; (Z)-But-1-ene-1,2,4-tricarboxylate; L-2-Aminoadipate 6-semialdehyde; N6-Acetyl-LL-2,6-diaminoheptanedioate; N-Succinyl-LL-2,6-diaminoheptanedioate; N-Succinyl-2-L-amino-6-oxoheptanedioate; UDP-N-acetylmuramoyl-L-alanyl-gamma-D-glutamyl-meso-2,6-diaminopimelate; UDP-N-acetylmuramoyl-L-alanyl-D-glutamyl-6-carboxy-L-lysyl-D-alanyl-D-alanine; alpha-Aminoadipoyl-S-acyl enzyme; N-Acetyl-L-2-amino-6-oxopimelate; L-2-Aminoadipate adenylate; Homoisocitrate; L-Pyrrolysine; LysW-gamma-L-alpha-aminoadipate; LysW-gamma-L-alpha-aminoadipyl 6-phosphate; LysW-gamma-L-alpha-aminoadipate 6-semialdehyde; LysW-gamma-L-lysine; (2S,4S)-4-Hydroxy-2,3,4,5-tetrahydrodipicolinate; (2R,3R)-3-Methylornithine; (2R,3R)-3-Methylornithinyl-N6-lysine; (2R,3R)-3-Methylglutamyl-5-semialdehyde-N6-lysine

Modules complete in this genome
* Lysine biosynthesis, DAP aminotransferase pathway, aspartate => lysine (M00527)

Related pathways
* Glycolysis / Gluconeogenesis; Citrate cycle (TCA cycle); Alanine, aspartate and glutamate metabolism; Glycine, serine and threonine metabolism; Lysine degradation; Peptidoglycan biosynthesis; Pyruvate metabolism
